Arginine and proline metabolism - Rickettsiales bacterium Ac37b
KEGG pathway rbt00330
Organism: Rickettsiales bacterium Ac37b (Prokaryotes > Bacteria > Alphaproteobacteria > unclassified Rickettsiales)
Derived from the reference map by orthology, which does not show that the pathway is active here.
Class: Metabolism > Amino acid metabolism

[Proline biosynthesis, glutamate => proline (module M00015, complete in this genome)]
1. L-Glutamate => L-Glutamyl 5-phosphate. ATP + L-Glutamate <=> ADP + L-Glutamyl 5-phosphate (R00239, EC 2.7.2.11). Catalysed by glutamate 5-kinase: proB (NOVO_00875).
2. L-Glutamyl 5-phosphate => L-Glutamate 5-semialdehyde. L-Glutamate 5-semialdehyde + Orthophosphate + NADP+ <=> L-Glutamyl 5-phosphate + NADPH + H+ (R03313, EC 1.2.1.41). Catalysed by glutamate-5-semialdehyde dehydrogenase: proA (NOVO_00880).
3. L-Glutamate 5-semialdehyde <=> (S)-1-Pyrroline-5-carboxylate. L-Glutamate 5-semialdehyde <=> (S)-1-Pyrroline-5-carboxylate + H2O (R03314). Non-enzymatic.
4. (S)-1-Pyrroline-5-carboxylate <=> L-Proline. L-Proline + NADP+ <=> (S)-1-Pyrroline-5-carboxylate + NADPH + H+ (R01251, EC 1.5.1.2). Catalysed by pyrroline-5-carboxylate reductase: proC (NOVO_03775).

[Proline degradation, proline => glutamate (module M00970, complete in this genome)]
1. L-Proline => (S)-1-Pyrroline-5-carboxylate. L-Proline + Quinone <=> (S)-1-Pyrroline-5-carboxylate + Hydroquinone (R01253, EC 1.5.5.2). Catalysed by RHH-type transcriptional regulator, proline utilization regulon repressor / proline dehydrogenase / delta 1-pyrroline-5-carboxylate dehydrogenase: putA (NOVO_08300).
2. (S)-1-Pyrroline-5-carboxylate <=> L-Glutamate 5-semialdehyde. L-Glutamate 5-semialdehyde <=> (S)-1-Pyrroline-5-carboxylate + H2O (R03314). Non-enzymatic.
3. L-Glutamate 5-semialdehyde => L-Glutamate. L-Glutamate 5-semialdehyde + NADP+ + H2O <=> L-Glutamate + NADPH + H+ (R13148, EC 1.2.1.88). Catalysed by RHH-type transcriptional regulator, proline utilization regulon repressor / proline dehydrogenase / delta 1-pyrroline-5-carboxylate dehydrogenase: putA.

[Further reactions]
* (S)-1-Pyrroline-5-carboxylate <=> L-Proline. L-Proline + NAD+ <=> (S)-1-Pyrroline-5-carboxylate + NADH + H+ (R01248, EC 1.5.1.2). Catalysed by pyrroline-5-carboxylate reductase: proC.
* L-Glutamate 5-semialdehyde => L-Glutamate. L-Glutamate 5-semialdehyde + NAD+ + H2O <=> L-Glutamate + NADH + H+ (R00245, EC 1.2.1.88). Catalysed by RHH-type transcriptional regulator, proline utilization regulon repressor / proline dehydrogenase / delta 1-pyrroline-5-carboxylate dehydrogenase: putA.
* (S)-1-Pyrroline-5-carboxylate => L-Glutamate. (S)-1-Pyrroline-5-carboxylate + NAD+ + 2 H2O <=> L-Glutamate + NADH + H+ (R00707, EC 1.2.1.88). Catalysed by RHH-type transcriptional regulator, proline utilization regulon repressor / proline dehydrogenase / delta 1-pyrroline-5-carboxylate dehydrogenase: putA.
* L-1-Pyrroline-3-hydroxy-5-carboxylate => Hydroxyproline. Hydroxyproline + NAD+ <=> L-1-Pyrroline-3-hydroxy-5-carboxylate + NADH + H+ (R03291, EC 1.5.1.2). Catalysed by pyrroline-5-carboxylate reductase: proC.
* L-1-Pyrroline-3-hydroxy-5-carboxylate => Hydroxyproline. Hydroxyproline + NADP+ <=> L-1-Pyrroline-3-hydroxy-5-carboxylate + NADPH + H+ (R03293, EC 1.5.1.2). Catalysed by pyrroline-5-carboxylate reductase: proC.
* L-4-Hydroxyglutamate semialdehyde => L-erythro-4-Hydroxyglutamate. L-erythro-4-Hydroxyglutamate + NADH + H+ <=> L-4-Hydroxyglutamate semialdehyde + NAD+ + H2O (R05051, EC 1.2.1.88). Catalysed by RHH-type transcriptional regulator, proline utilization regulon repressor / proline dehydrogenase / delta 1-pyrroline-5-carboxylate dehydrogenase: putA.
* L-erythro-4-Hydroxyglutamate => (4R)-4-Hydroxy-2-oxoglutarate. L-erythro-4-Hydroxyglutamate + 2-Oxoglutarate <=> (4R)-4-Hydroxy-2-oxoglutarate + L-Glutamate (R05052, EC 2.6.1.1). Catalysed by aspartate aminotransferase: NOVO_04030.
* L-erythro-4-Hydroxyglutamate => (4R)-4-Hydroxy-2-oxoglutarate. D-Aspartate + (4R)-4-Hydroxy-2-oxoglutarate <=> Oxaloacetate + L-erythro-4-Hydroxyglutamate (R05053, EC 2.6.1.21). Catalysed by D-alanine transaminase: dat (NOVO_00800).
* L-1-Pyrroline-3-hydroxy-5-carboxylate => L-erythro-4-Hydroxyglutamate. L-1-Pyrroline-3-hydroxy-5-carboxylate + NAD+ + 2 H2O <=> L-erythro-4-Hydroxyglutamate + NADH + H+ (R04444, EC 1.2.1.88). Catalysed by RHH-type transcriptional regulator, proline utilization regulon repressor / proline dehydrogenase / delta 1-pyrroline-5-carboxylate dehydrogenase: putA.
* L-1-Pyrroline-3-hydroxy-5-carboxylate => L-erythro-4-Hydroxyglutamate. L-1-Pyrroline-3-hydroxy-5-carboxylate + NADP+ + 2 H2O <=> L-erythro-4-Hydroxyglutamate + NADPH + H+ (R04445, EC 1.2.1.88). Catalysed by RHH-type transcriptional regulator, proline utilization regulon repressor / proline dehydrogenase / delta 1-pyrroline-5-carboxylate dehydrogenase: putA.

[Modules complete in this genome]
* Proline biosynthesis, glutamate => proline (M00015)
* Proline degradation, proline => glutamate (M00970)
